A KEGG organism pathway
Organism: Piliocolobus tephrosceles (Ugandan red Colobus) (Eukaryotes > Animals > Mammals > Primates)
Projected from a reference pathway through KEGG orthologs, so not all of it need apply to this organism.

Interactions and regulation (reference wiring, genes placed by orthology):
  EGFR activates SHC1.
  SHC1 activates SOS1/SOS2.
  SOS1/SOS2 activates KRAS.
  KRAS activates BRAF.
  BRAF binds YWHAZ/YWHAQ/YWHAB.
  BRAF phosphorylates MAP2K1.
  MAP2K1 phosphorylates MAPK3/MAPK1.
  MAPK3/MAPK1 inhibits CIC, TLE2 group (TLE2, TLE6, TLE7, TLE1, TLE3, 111543379 [GRO]) and ETV7/ETV6 by phosphorylation.
  MAPK3/MAPK1 phosphorylates ETS1.
  ETS1 induces expression of PROX1.
  TLE2 group represses expression of NR2E1.
  CIC represses expression of NR2E1.
  ETV7/ETV6 represses expression of PROX1.
  RASA1 inhibits KRAS.
  ROS1 activates GRB2 and PTPN11.
  GRB2 activates SOS1/SOS2.
  PTPN11 activates GRB2.
  SPRY2 inhibits GRB2.
  SPRY2 activates RASA3.
  RASA3 inhibits KRAS.
  PPP2CA/PPP2CB dephosphorylates KSR2 and BRAF.
  KSR2 binds YWHAZ/YWHAQ/YWHAB.
  CNKSR2 activates BRAF.
  CNKSR2 binds SAMD10/SAMD12.
  IPO7 activates MAPK3/MAPK1.
  XPO1 inhibits ETV7/ETV6.
  SIAH1/111536575 [SIAH1] binds TBL1XR1/TBL1X.
  SIAH1/111536575 [SIAH1] activates UBE2D1 group (UBE2D1, UBE2D3, UBE2D4, 111528414 [UBE2D], 111545552 [UBE2D], 113219495 [UBE2D]).
  FRK phosphorylates DOK2.
  SRC phosphorylates DOK2.
  TEC phosphorylates DOK2.
  RREB1 inhibits JUN.
  JUN induces expression of BMP4, PFN1 group (PFN1, PFN3, PFN2, PFN4) and DUSP10.
  DUSP10 inhibits MAPK10/MAPK9/MAPK8 by dephosphorylation.
  MAPK10/MAPK9/MAPK8 phosphorylates JUN.
  MAPK10/MAPK9/MAPK8 inhibits ETV7/ETV6 by phosphorylation.
  ETV7/ETV6 represses expression of BMP4, PFN1 group and DUSP10.
  RAC1 activates TNIK and MAP3K9.
  TNIK phosphorylates MAP3K9 and MAP3K7.
  TNIK binds TRAF6.
  TRAF6 binds MAP3K7.
  MAP3K7 phosphorylates MAP2K7 and MAP2K4.
  MAP2K4 phosphorylates MAPK10/MAPK9/MAPK8.
  MAP2K7 phosphorylates MAPK10/MAPK9/MAPK8.
  MAP3K9 phosphorylates MAP2K7.
  PPM1B inhibits MAP3K9 and MAP3K7 by dephosphorylation.
  STRN4/STRN/STRN3 binds MAPK10/MAPK9/MAPK8, MAP2K7 and JUN.
  CYLD activates TRAF6.
  TAB2 binds TRAF6 and MAP3K7.
  MAP3K4 phosphorylates MAP2K3.
  MAP2K3 phosphorylates MAPK12 group (MAPK12, MAPK14, MAPK13, MAPK11).
  MAPK12 group phosphorylates ATF2 and MEF2A.
  MAPK12 group indirectly induces expression of TBX2.
  ATF2 induces expression of DUOX2/DUOX1.
  MEF2A induces expression of SOD2.
  MAP3K5 phosphorylates MAP2K3.
  MAP3K7 phosphorylates MAP2K3.
  MAP3K9 phosphorylates MAP2K3.
  BMP4 activates BMPR1B.
  BMPR1B acts indirectly on MAPK12 group.

Genes:
  ETS1 (111540323): protein C-ets-1 isoform X1 [K02678]
  SOS1 (111545353): son of sevenless homolog 1 isoform X1 [K03099]
  SOS2 (111549528): son of sevenless homolog 2 isoform X1 [K03099]
  TRAF6 (111521878): TNF receptor-associated factor 6 [K03175; EC 2.3.2.27]
  ETV7 (111542975): transcription factor ETV7 isoform X3 [K03211]
  ETV6 (111552119): transcription factor ETV6 isoform X1 [K03211]
  RASA1 (111544466): ras GTPase-activating protein 1 isoform X1 [K04352]
  EGFR (111555709): epidermal growth factor receptor isoform X1 [K04361; EC 2.7.10.1]
  GRB2 (111542428): growth factor receptor-bound protein 2 [K04364]
  BRAF (111521522): serine/threonine-protein kinase B-raf isoform X1 [K04365; EC 2.7.11.1]
  MAP2K1 (111548354): dual specificity mitogen-activated protein kinase kinase 1 [K04368; EC 2.7.12.2]
  MAPK3 (111525729): mitogen-activated protein kinase 3 isoform X1 [K04371; EC 2.7.11.24]
  MAPK1 (111530673): mitogen-activated protein kinase 1 [K04371; EC 2.7.11.24]
  PPP2CA (111529155): serine/threonine-protein phosphatase 2A catalytic subunit alpha isoform [K04382; EC 3.1.3.16]
  PPP2CB (111544152): serine/threonine-protein phosphatase 2A catalytic subunit beta isoform [K04382; EC 3.1.3.16]
  RAC1 (111530500): ras-related C3 botulinum toxin substrate 1 [K04392]
  TAB2 (111523666): TGF-beta-activated kinase 1 and MAP3K7-binding protein 2 isoform X1 [K04404]
  MAP3K9 (111520286): mitogen-activated protein kinase kinase kinase 9 isoform X1 [K04417; EC 2.7.11.25]
  MAP3K5 (111525521): mitogen-activated protein kinase kinase kinase 5 isoform X1 [K04426; EC 2.7.11.25]
  MAP3K7 (111538092): mitogen-activated protein kinase kinase kinase 7 isoform X1 [K04427; EC 2.7.11.25]
  MAP3K4 (111550306): mitogen-activated protein kinase kinase kinase 4 isoform X1 [K04428; EC 2.7.11.25]
  MAP2K4 (111523480): dual specificity mitogen-activated protein kinase kinase 4 isoform X1 [K04430; EC 2.7.12.2]
  MAP2K7 (111522663): dual specificity mitogen-activated protein kinase kinase 7 isoform X1 [K04431; EC 2.7.12.2]
  MAP2K3 (111528301): dual specificity mitogen-activated protein kinase kinase 3 isoform X1 [K04432; EC 2.7.12.2]
  MAPK10 (111530867): mitogen-activated protein kinase 10 isoform X1 [K04440; EC 2.7.11.24]
  MAPK9 (111535725): mitogen-activated protein kinase 9 isoform X1 [K04440; EC 2.7.11.24]
  MAPK8 (111554538): mitogen-activated protein kinase 8 isoform X1 [K04440; EC 2.7.11.24]
  MAPK12 (111532954): mitogen-activated protein kinase 12 [K04441; EC 2.7.11.24]
  MAPK14 (111542972): mitogen-activated protein kinase 14 isoform X1 [K04441; EC 2.7.11.24]
  MAPK13 (111542973): mitogen-activated protein kinase 13 isoform X1 [K04441; EC 2.7.11.24]
  MAPK11 (111549140): mitogen-activated protein kinase 11 isoform X1 [K04441; EC 2.7.11.24]
  JUN (111523160): transcription factor AP-1 [K04448]
  ATF2 (111542753): cyclic AMP-dependent transcription factor ATF-2 isoform X1 [K04450]
  PPM1B (111550404): protein phosphatase 1B isoform X1 [K04461; EC 3.1.3.16]
  TLE2 (111520709): transducin-like enhancer protein 2 [K04497]
  TLE6 (111520711): transducin-like enhancer protein 6 [K04497]
  TLE7 (111541482): transducin-like enhancer protein 7 [K04497]
  111543379: transducin-like enhancer protein 4 isoform X1 [K04497]
  TLE1 (111543383): transducin-like enhancer protein 1 isoform X1 [K04497]
  TLE3 (111548321): transducin-like enhancer protein 3 isoform X1 [K04497]
  SIAH1 (111524432): E3 ubiquitin-protein ligase SIAH1 isoform X2 [K04506; EC 2.3.2.27]
  111536575: E3 ubiquitin-protein ligase SIAH1-like [K04506; EC 2.3.2.27]
  TBL1XR1 (111521399): F-box-like/WD repeat-containing protein TBL1XR1 isoform X1 [K04508]
  TBL1X (111531465): F-box-like/WD repeat-containing protein TBL1X isoform X3 [K04508]
  SOD2 (111547334): superoxide dismutase [Mn], mitochondrial isoform X1 [K04564; EC 1.15.1.1]
  BMP4 (111555060): bone morphogenetic protein 4 [K04662]
  ROS1 (111547277): proto-oncogene tyrosine-protein kinase ROS [K05088; EC 2.7.10.1]
  SRC (111553268): proto-oncogene tyrosine-protein kinase Src [K05704; EC 2.7.10.2]
  PFN1 (111521348): profilin-1 [K05759]
  PFN3 (111521598): profilin-3 [K05759]
  PFN2 (111544740): profilin-2 isoform X1 [K05759]
  PFN4 (111554439): profilin-4 [K05759]
  SHC1 (111543732): LOW QUALITY PROTEIN: SHC-transforming protein 1 [K06279]
  UBE2D1 (111521925): ubiquitin-conjugating enzyme E2 D1 [K06689; EC 2.3.2.23]
  111528414: ubiquitin-conjugating enzyme E2 D2 isoform X1 [K06689; EC 2.3.2.23]
  111545552: ubiquitin-conjugating enzyme E2 D3-like [K06689; EC 2.3.2.23]
  UBE2D3 (111547975): ubiquitin-conjugating enzyme E2 D3 [K06689; EC 2.3.2.23]
  UBE2D4 (111552308): ubiquitin-conjugating enzyme E2 D4 isoform X1 [K06689; EC 2.3.2.23]
  113219495: ubiquitin-conjugating enzyme E2 D2 isoform X1 [K06689; EC 2.3.2.23]
  PTPN11 (111537181): tyrosine-protein phosphatase non-receptor type 11 isoform X1 [K07293; EC 3.1.3.48]
  TEC (111550933): tyrosine-protein kinase Tec isoform X1 [K07364; EC 2.7.10.2]
  KRAS (111540622): GTPase KRas isoform X1 [K07827]
  NR2E1 (111538542): nuclear receptor subfamily 2 group E member 1 [K08545]
  CYLD (111541245): ubiquitin carboxyl-terminal hydrolase CYLD [K08601; EC 3.4.19.12]
  TNIK (111543479): TRAF2 and NCK-interacting protein kinase isoform X1 [K08840; EC 2.7.11.1]
  FRK (111547307): tyrosine-protein kinase FRK [K08892; EC 2.7.10.2]
  MEF2A (111548398): myocyte-specific enhancer factor 2A isoform X1 [K09260]
  TBX2 (111537664): T-box transcription factor TBX2 [K10176]
  RASA3 (111546378): Ras GTPase-activating protein 3 [K12380]
  DUOX2 (111552779): dual oxidase 2 isoform X1 [K13411; EC 1.6.3.1, 1.11.1.-]
  DUOX1 (111552783): dual oxidase 1 [K13411; EC 1.6.3.1, 1.11.1.-]
  BMPR1B (111527133): bone morphogenetic protein receptor type-1B [K13578; EC 2.7.11.30]
  XPO1 (111553452): exportin-1 [K14290]
  YWHAZ (111520900): 14-3-3 protein zeta/delta [K16197]
  YWHAQ (111531828): 14-3-3 protein theta [K16197]
  YWHAB (111553214): 14-3-3 protein beta/alpha [K16197]
  SPRY2 (111522052): protein sprouty homolog 2 [K17383]
  CNKSR2 (111531723): connector enhancer of kinase suppressor of Ras 2 [K17536]
  STRN4 (111520145): striatin 1/3/4 [K17608]
  STRN (111545392): striatin 1/3/4 [K17608]
  STRN3 (111552926): striatin 1/3/4 [K17608]
  KSR2 (111542219): kinase suppressor of Ras 2 [K18529; EC 2.7.11.1]
  RREB1 (111548609): ras-responsive element-binding protein 1 isoform X1 [K20210]
  PROX1 (111537130): prospero homeobox protein 1 [K20211]
  DUSP10 (111537105): dual specificity protein phosphatase 10 [K20216; EC 3.1.3.16, 3.1.3.48]
  IPO7 (111524620): importin-7 [K20223]
  CIC (111554014): protein capicua homolog isoform X1 [K20225]
  DOK2 (111545668): docking protein 2 [K20234]
  SAMD10 (111520468): sterile alpha motif domain-containing protein 10/12 [K28209]
  SAMD12 (111551029): sterile alpha motif domain-containing protein 10/12 [K28209]

This pathway is MAPK signaling pathway - fly - Piliocolobus tephrosceles (Ugandan red Colobus).
KEGG pathway pteh04013
Class: Environmental Information Processing > Signal transduction
